Pyruvate metabolism - Coraliomargarita akajimensis
KEGG pathway caa00620
Organism: Coraliomargarita akajimensis (Prokaryotes > Bacteria > Verrucomicrobiota > Coraliomargarita)
Projected from a reference pathway through KEGG orthologs, so not all of it need apply to this organism.
Class: Metabolism > Carbohydrate metabolism

[Pyruvate oxidation, pyruvate => acetyl-CoA (module M00307, complete in this genome)]
1. Pyruvate + Thiamin diphosphate => 2-(alpha-Hydroxyethyl)thiamine diphosphate. Pyruvate + Thiamin diphosphate <=> 2-(alpha-Hydroxyethyl)thiamine diphosphate + CO2 (R00014, EC 1.2.4.1). Catalysed by pyruvate dehydrogenase E1 component subunit alpha: Caka_2176; pyruvate dehydrogenase E1 component subunit beta: Caka_2175.
2. 2-(alpha-Hydroxyethyl)thiamine diphosphate + Enzyme N6-(lipoyl)lysine <=> [Dihydrolipoyllysine-residue acetyltransferase] S-acetyldihydrolipoyllysine + Thiamin diphosphate (R03270, EC 1.2.4.1). Catalysed by pyruvate dehydrogenase E1 component subunit alpha: Caka_2176; pyruvate dehydrogenase E1 component subunit beta: Caka_2175.
3. [Dihydrolipoyllysine-residue acetyltransferase] S-acetyldihydrolipoyllysine <=> Acetyl-CoA + Enzyme N6-(dihydrolipoyl)lysine. Acetyl-CoA + Enzyme N6-(dihydrolipoyl)lysine <=> CoA + [Dihydrolipoyllysine-residue acetyltransferase] S-acetyldihydrolipoyllysine (R02569, EC 2.3.1.12). Catalysed by pyruvate dehydrogenase E2 component (dihydrolipoyllysine-residue acetyltransferase): Caka_2174.
  Alternative to steps 1-3: Pyruvate => Acetyl-CoA. Pyruvate + CoA + NAD+ <=> Acetyl-CoA + CO2 + NADH + H+ (R00209, EC 1.2.1.104). Catalysed by pyruvate dehydrogenase E1 component subunit alpha: Caka_2176; pyruvate dehydrogenase E1 component subunit beta: Caka_2175; dihydrolipoyl dehydrogenase: Caka_1093, Caka_2455; pyruvate dehydrogenase E2 component (dihydrolipoyllysine-residue acetyltransferase): Caka_2174. Alternatively: 2 Reduced ferredoxin + Acetyl-CoA + CO2 + 2 H+ <=> 2 Oxidized ferredoxin + Pyruvate + CoA (R01196, EC 1.2.7.1). Catalysed by pyruvate-ferredoxin/flavodoxin oxidoreductase: Caka_1152, Caka_2841. Alternatively: Pyruvate + CoA + Oxidized flavodoxin <=> Acetyl-CoA + CO2 + Reduced flavodoxin (R10866, EC 1.2.8.1). Catalysed by pyruvate-ferredoxin/flavodoxin oxidoreductase: Caka_1152, Caka_2841.
4. Enzyme N6-(dihydrolipoyl)lysine <=> Enzyme N6-(lipoyl)lysine. Enzyme N6-(dihydrolipoyl)lysine + NAD+ <=> Enzyme N6-(lipoyl)lysine + NADH + H+ (R07618, EC 1.8.1.4). Catalysed by dihydrolipoyl dehydrogenase: Caka_1093, Caka_2455.

[Phosphate acetyltransferase-acetate kinase pathway, acetyl-CoA => acetate (module M00579, complete in this genome)]
1. Acetyl-CoA <=> Acetyl phosphate. Acetyl-CoA + Orthophosphate <=> CoA + Acetyl phosphate (R00230, EC 2.3.1.8). Catalysed by phosphate acetyltransferase: Caka_1049; phosphate acetyltransferase: Caka_1050, Caka_1429.
2. Acetyl phosphate <=> Acetate. ATP + Acetate <=> ADP + Acetyl phosphate (R00315, EC 2.7.2.1). Catalysed by acetate kinase: Caka_1430.

[CAM (Crassulacean acid metabolism), dark (module M00168, complete in this genome)]
1. Phosphoenolpyruvate + CO2 => Oxaloacetate. Orthophosphate + Oxaloacetate <=> H2O + Phosphoenolpyruvate + CO2 (R00345, EC 4.1.1.31). Catalysed by phosphoenolpyruvate carboxylase: Caka_1459.
2. Oxaloacetate <=> (S)-Malate. (S)-Malate + NAD+ <=> Oxaloacetate + NADH + H+ (R00342, EC 1.1.1.37). Catalysed by malate dehydrogenase: Caka_2804.

[Further reactions]
  Pyruvate <=> Phosphoenolpyruvate. ATP + Pyruvate + Orthophosphate <=> AMP + Phosphoenolpyruvate + Diphosphate (R00206, EC 2.7.9.1). Catalysed by pyruvate, orthophosphate dikinase: Caka_2519.
  Phosphoenolpyruvate => Pyruvate. ATP + Pyruvate <=> ADP + Phosphoenolpyruvate (R00200, EC 2.7.1.40). Catalysed by pyruvate kinase: Caka_2210.
  Acetyl phosphate => Acetate. Acetyl phosphate + H2O <=> Acetate + Orthophosphate (R00317, EC 3.6.1.7). Catalysed by acylphosphatase: Caka_2645.
  Acetyl-CoA + Formate <=> Pyruvate. Acetyl-CoA + Formate <=> CoA + Pyruvate (R00212, EC 2.3.1.54). Catalysed by formate C-acetyltransferase: Caka_2091.
  Acetate <=> Acetyl adenylate. ATP + Acetate <=> Diphosphate + Acetyl adenylate (R00316, EC 6.2.1.1). Catalysed by acetyl-CoA synthetase: Caka_1066.
  Acetyl adenylate <=> Acetyl-CoA. Acetyl adenylate + CoA <=> AMP + Acetyl-CoA (R00236, EC 6.2.1.1). Catalysed by acetyl-CoA synthetase: Caka_1066.
  Acetyl-CoA => (R)-2-Hydroxybutane-1,2,4-tricarboxylate. Acetyl-CoA + H2O + 2-Oxoglutarate <=> (R)-2-Hydroxybutane-1,2,4-tricarboxylate + CoA (R00271, EC 2.3.3.14). Catalysed by homocitrate synthase NifV: Caka_2831.
  Acetyl-CoA => Malonyl-CoA. ATP + Acetyl-CoA + HCO3- <=> ADP + Orthophosphate + Malonyl-CoA (R00742, EC 6.4.1.2). Catalysed by acetyl-CoA carboxylase, biotin carboxylase subunit: Caka_1864; acetyl-CoA carboxylase carboxyl transferase subunit alpha: Caka_1442; acetyl-CoA carboxylase carboxyl transferase subunit beta: Caka_1971; acetyl-CoA carboxylase biotin carboxyl carrier protein: Caka_1863.
  Acetyl-CoA => alpha-Isopropylmalate. alpha-Isopropylmalate + CoA <=> Acetyl-CoA + 3-Methyl-2-oxobutanoic acid + H2O (R01213, EC 2.3.3.13). Catalysed by 2-isopropylmalate synthase: Caka_1486, Caka_1596.
  (R)-Lactate <=> Pyruvate. (R)-Lactate + NAD+ <=> Pyruvate + NADH + H+ (R00704, EC 1.1.1.28). Catalysed by D-lactate dehydrogenase: Caka_1349.
  Phosphoenolpyruvate => Pyruvate. Nucleoside triphosphate + Pyruvate <=> NDP + Phosphoenolpyruvate (R02320, EC 2.7.1.40). Catalysed by pyruvate kinase: Caka_2210.
  Oxaloacetate <=> Phosphoenolpyruvate. Diphosphate + Oxaloacetate <=> Orthophosphate + Phosphoenolpyruvate + CO2 (R00346, EC 4.1.1.38). Catalysed by phosphoenolpyruvate carboxykinase (diphosphate): Caka_2960.
  Oxaloacetate <=> Phosphoenolpyruvate. GTP + Oxaloacetate <=> GDP + Phosphoenolpyruvate + CO2 (R00431, EC 4.1.1.32). Catalysed by phosphoenolpyruvate carboxykinase (GTP): Caka_0740.
  Oxaloacetate <=> Phosphoenolpyruvate. ITP + Oxaloacetate <=> IDP + Phosphoenolpyruvate + CO2 (R00726, EC 4.1.1.32). Catalysed by phosphoenolpyruvate carboxykinase (GTP): Caka_0740.
  Oxaloacetate => Pyruvate. Oxaloacetate + 2 Sodium cation <=> Pyruvate + CO2 + 2 Sodium cation (R12212, EC 7.2.4.2). Catalysed by carboxybiotin decarboxylase: Caka_0796.
  (S)-Malate <=> Fumarate. (S)-Malate <=> Fumarate + H2O (R01082, EC 4.2.1.2). Catalysed by fumarate hydratase, class I: Caka_1195.
  (S)-Malate <=> Oxaloacetate. (S)-Malate + FAD <=> Oxaloacetate + FADH2 (R01257, EC 1.1.5.4). Catalysed by malate dehydrogenase (quinone): Caka_2805.
  (R)-S-Lactoylglutathione => (R)-Lactate. (R)-S-Lactoylglutathione + H2O <=> Glutathione + (R)-Lactate (R01736, EC 3.1.2.6). Catalysed by hydroxyacylglutathione hydrolase: Caka_0440, Caka_1045.
  Methylglyoxal => Pyruvate. Methylglyoxal + NAD+ + H2O <=> Pyruvate + NADH + H+ (R00203, EC 1.2.1.22). Catalysed by lactaldehyde dehydrogenase / glycolaldehyde dehydrogenase: Caka_0221, Caka_0445.
  (S)-Lactaldehyde => (S)-Lactate. (S)-Lactaldehyde + NAD+ + H2O <=> (S)-Lactate + NADH + H+ (R01446, EC 1.2.1.22). Catalysed by lactaldehyde dehydrogenase / glycolaldehyde dehydrogenase: Caka_0221, Caka_0445.
  (R)-S-Lactoylglutathione <=> Methylglyoxal. (R)-S-Lactoylglutathione <=> Glutathione + Methylglyoxal (R02530, EC 4.4.1.5). Catalysed by lactoylglutathione lyase: Caka_1347, Caka_2682.

[Modules complete in this genome]
  Phosphate acetyltransferase-acetate kinase pathway, acetyl-CoA => acetate (M00579)
  CAM (Crassulacean acid metabolism), dark (M00168)
  Pyruvate oxidation, pyruvate => acetyl-CoA (M00307)
